Gut microbiome atlas model msp_1371: Citrate cycle (TCA cycle)
Organism: unclassified Muribaculaceae (metagenomic species pangenome msp_1371)
5 reactions.
The model file names no subsystems; reactions are grouped by the subsystem or pathway that their identifiers have in BiGG, VMH, KEGG or MetaCyc, so a group may be only a fragment of its pathway.

1. (S)-malate:NAD+ oxidoreductase, EC 1.1.1.37
   NAD + L-Malate ⇌ NADH + Oxaloacetate + H+  (cytosol)

2. Pyruvate:carbon-dioxide ligase (ADP-forming), EC 6.4.1.1
   ATP + Pyruvate + H2CO3 ⇌ ADP + Phosphate + Oxaloacetate + H+  (cytosol)

3. (S)-Malate hydro-lyase, EC 4.2.1.2
   L-Malate ⇌ H2O + Fumarate  (cytosol)

4. Succinate:ubiquinone oxidoreductase, EC 1.3.5.1
   Succinate + Q ⇌ Fumarate + QH2  (cytosol)

5. 2-oxoglutarate:ferredoxin oxidoreductase (decarboxylating), EC 1.2.7.3
   CoA + 2-Oxoglutarate + 2 Oxidizedferredoxin → CO2 + 2 H+ + Succinyl-CoA + 2 Reducedferredoxin  (cytosol)